A KEGG organism pathway
Organism: Aquirufa antheringensis (Prokaryotes > Bacteria > Bacteroidota > Aquirufa)
Derived from the reference map by orthology, which does not show that the pathway is active here.

Reaction sequence 1 (genes listed for only part of it)
1) D-Fructose 6-phosphate => D-Glucosamine 6-phosphate. L-Glutamine + D-Fructose 6-phosphate <=> L-Glutamate + D-Glucosamine 6-phosphate (R00768, EC 2.6.1.16). Catalysed by glutamine---fructose-6-phosphate transaminase (isomerizing): glmS (G9X63_07580).
2) D-Glucosamine 6-phosphate <=> alpha-D-Glucosamine 1-phosphate. Reaction R02060. No gene is listed for this step.
3) alpha-D-Glucosamine 1-phosphate => N-Acetyl-alpha-D-glucosamine 1-phosphate. Reaction R05332. No gene is listed for this step.
4) N-Acetyl-alpha-D-glucosamine 1-phosphate => UDP-N-acetyl-alpha-D-glucosamine. Reaction R00416. No gene is listed for this step.
5) UDP-N-acetyl-alpha-D-glucosamine => UDP-N-acetyl-3-(1-carboxyvinyl)-D-glucosamine. Phosphoenolpyruvate + UDP-N-acetyl-alpha-D-glucosamine <=> UDP-N-acetyl-3-(1-carboxyvinyl)-D-glucosamine + Orthophosphate (R00660, EC 2.5.1.7). Catalysed by UDP-N-acetylglucosamine 1-carboxyvinyltransferase: murA (G9X63_08660).
6) UDP-N-acetyl-3-(1-carboxyvinyl)-D-glucosamine => UDP-N-acetylmuramate. UDP-N-acetylmuramate + NAD+ <=> UDP-N-acetyl-3-(1-carboxyvinyl)-D-glucosamine + NADH + H+ (R03191, EC 1.3.1.98). Catalysed by UDP-N-acetylmuramate dehydrogenase: murB (G9X63_03495). Alternatively: UDP-N-acetylmuramate + NADP+ <=> UDP-N-acetyl-3-(1-carboxyvinyl)-D-glucosamine + NADPH + H+ (R03192, EC 1.3.1.98). Catalysed by UDP-N-acetylmuramate dehydrogenase: murB.

Reaction sequence 2 (genes listed for only part of it)
1) alpha-D-Glucose => alpha-D-Glucose 6-phosphate. ATP + alpha-D-Glucose <=> ADP + alpha-D-Glucose 6-phosphate (R01786, EC 2.7.1.2). Catalysed by glucokinase: G9X63_03530.
2) alpha-D-Glucose 6-phosphate <=> D-Glucose 1-phosphate. D-Glucose 1-phosphate <=> alpha-D-Glucose 6-phosphate (R00959, EC 5.4.2.2). Catalysed by phosphoglucomutase: G9X63_02785.
3) D-Glucose 1-phosphate <=> UDP-glucose. Reaction R00289. No gene is listed for this step.

Reaction sequence 3 (genes listed for only part of it)
1) D-Mannose => D-Mannose 6-phosphate. Reaction R01326. No gene is listed for this step.
2) D-Mannose 6-phosphate <=> D-Mannose 1-phosphate (R01818, EC 5.4.2.8). Catalysed by phosphomannomutase: glmM (G9X63_03595).
3) D-Mannose 1-phosphate <=> GDP-mannose. GTP + D-Mannose 1-phosphate <=> Diphosphate + GDP-mannose (R00885, EC 2.7.7.13). Catalysed by mannose-1-phosphate guanylyltransferase: G9X63_01580.

Further reactions
* UDP-glucose => UDP-glucuronate. UDP-glucose + H2O + 2 NAD+ <=> UDP-glucuronate + 2 NADH + 2 H+ (R00286, EC 1.1.1.22). Catalysed by UDPglucose 6-dehydrogenase: G9X63_04155, G9X63_09095.
* UDP-glucose <=> UDP-alpha-D-galactose (R00291, EC 5.1.3.2). Catalysed by UDP-glucose 4-epimerase: galE (G9X63_09395).
* D-Glucosamine 6-phosphate => D-Fructose 6-phosphate. D-Glucosamine 6-phosphate + H2O <=> D-Fructose 6-phosphate + Ammonia (R00765, EC 3.5.99.6). Catalysed by glucosamine-6-phosphate deaminase: nagB (G9X63_07830).
* UDP-N-acetyl-alpha-D-glucosamine <=> UDP-N-acetyl-D-mannosamine (R00420, EC 5.1.3.14). Catalysed by UDP-N-acetylglucosamine 2-epimerase (non-hydrolysing): wecB (G9X63_02595).
* N-Acetylmuramic acid 6-phosphate <=> N-Acetyl-D-glucosamine 6-phosphate. (R)-Lactate + N-Acetyl-D-glucosamine 6-phosphate <=> N-Acetylmuramic acid 6-phosphate + H2O (R08555, EC 4.2.1.126). Catalysed by N-acetylmuramic acid 6-phosphate etherase: murQ (G9X63_02470).
* alpha-D-Glucose 6-phosphate <=> beta-D-Fructose 6-phosphate (R02740, EC 5.3.1.9). Catalysed by glucose-6-phosphate isomerase: pgi (G9X63_10525).
* alpha-D-Glucose 6-phosphate <=> D-Fructose 6-phosphate (R13199, EC 5.3.1.9). Catalysed by glucose-6-phosphate isomerase: pgi.
* 1,4-beta-D-Xylan => D-Xylose. D-Xylose + 1,4-beta-D-Xylan <=> 1,4-beta-D-Xylan + H2O (R01433, EC 3.2.1.37). Catalysed by xylan 1,4-beta-xylosidase: G9X63_07950.
* GDP-L-fucose <=> GDP-4-dehydro-6-deoxy-D-mannose. GDP-L-fucose + NADP+ <=> GDP-4-dehydro-6-deoxy-D-mannose + NADPH + H+ (R05692, EC 1.1.1.271). Catalysed by GDP-L-fucose synthase: G9X63_06390.
* D-Fructose => D-Fructose 6-phosphate. ATP + D-Fructose <=> ADP + D-Fructose 6-phosphate (R00760, EC 2.7.1.4). Catalysed by fructokinase: G9X63_00800, G9X63_08110.

Other genes on the map
* G9X63_05190: nucleotide sugar dehydrogenase [K02474; EC 1.1.1.136, 1.1.1.-]
* G9X63_04180: polysaccharide biosynthesis protein [K15894; EC 4.2.1.115]
* pseI (G9X63_04255): pseudaminic acid synthase [K15898; EC 2.5.1.97]
* pseF (G9X63_04290): pseudaminic acid cytidylyltransferase [K15899; EC 2.7.7.81]
* gmd (G9X63_04150): GDP-mannose 4,6-dehydratase [K01711; EC 4.2.1.47]
* gmd (G9X63_05195): GDP-mannose 4,6-dehydratase [K01711; EC 4.2.1.47]

The pathway described above: Amino sugar and nucleotide sugar metabolism - Aquirufa antheringensis
KEGG pathway aanh00520
Class: Metabolism > Glycan biosynthesis and metabolism
